Gluconeogenesis in Gilliamella apicola wkB1

Genome GCF_000599985.1 (Gammaproteobacteria); 1 of 6 orthologous groups present.

- SuhB, Archaeal fructose-1,6-bisphosphatase (COG0483; EC 3.1.3.11): GAPWK_RS00570 (WP_025314360.1, 267 aa)
  beta-D-fructose 1,6-bisphosphate + H2O = beta-D-fructose 6-phosphate + phosphate
Not found in this genome: PpsA (COG0574), PckA (COG1866), PckG (COG1274), Fbp (COG0158), FbpC (COG3855)
